CTP biosynthesis via de novo pathway in Electrophorus electricus

Class: Pyrimidine metabolism. Proteins placed by automatic annotation (unreviewed entries).

Sub-pathway: CTP from UDP
Step 2 of 2: CTP synthase (glutamine hydrolyzing) (EC 6.3.4.2). Genes: ctps1b (A0A4W4EMM2), ctps1a (A0A4W4FU33)
  UTP + L-glutamine + ATP + H2O = CTP + L-glutamate + ADP + phosphate + 2 H(+) [RHEA:26426]
